UMP biosynthesis via de novo pathway in Nocardia huaxiensis

Class: Pyrimidine metabolism. Proteins placed by automatic annotation (unreviewed entries).

Sub-pathway: (S)-dihydroorotate from bicarbonate
Step 1 of 3: carbamoyl-phosphate synthase (glutamine-hydrolyzing) (EC 6.3.5.5); glutaminase (EC 3.5.1.2). Genes: carA (H0264_27635, A0A7D6ZAJ6)
  hydrogencarbonate + L-glutamine + 2 ATP + H2O = carbamoyl phosphate + L-glutamate + 2 ADP + phosphate + 2 H(+) [RHEA:18633]
  L-glutamine + H2O = L-glutamate + NH4(+) [RHEA:15889]
Step 1 of 3: carbamoyl-phosphate synthase (glutamine-hydrolyzing) (EC 6.3.5.5); carbamoyl-phosphate synthase (ammonia) (EC 6.3.4.16). Genes: carB (H0264_27630, A0A7D6VBM9)
  hydrogencarbonate + L-glutamine + 2 ATP + H2O = carbamoyl phosphate + L-glutamate + 2 ADP + phosphate + 2 H(+) [RHEA:18633]
  hydrogencarbonate + NH4(+) + 2 ATP = carbamoyl phosphate + 2 ADP + phosphate + 2 H(+) [RHEA:18029]
Step 2 of 3: aspartate carbamoyltransferase (EC 2.1.3.2). Genes: pyrB (H0264_27650, A0A7D6ZG29)
  carbamoyl phosphate + L-aspartate = N-carbamoyl-L-aspartate + phosphate + H(+) [RHEA:20013]
Step 3 of 3: dihydroorotase (EC 3.5.2.3). Genes: pyrC (H0264_27645, A0A7D6ZEI6)
  (S)-dihydroorotate + H2O = N-carbamoyl-L-aspartate + H(+) [RHEA:24296]

Sub-pathway: orotate from (S)-dihydroorotate (quinone route)
Step 1 of 1: dihydroorotate dehydrogenase (quinone) (EC 1.3.5.2). Genes: pyrD (H0264_23765, A0A7D6VHE0)
  (S)-dihydroorotate + a quinone = orotate + a quinol [RHEA:30187]

Sub-pathway: UMP from orotate
Step 1 of 2: orotate phosphoribosyltransferase (EC 2.4.2.10). Genes: pyrE (H0264_37855, A0A7D6VAZ2)
  orotidine 5'-phosphate + diphosphate = orotate + 5-phospho-alpha-D-ribose 1-diphosphate [RHEA:10380]
Step 2 of 2: orotidine-5'-phosphate decarboxylase (EC 4.1.1.23). Genes: pyrF (H0264_27625, A0A7D6VFQ3)
  orotidine 5'-phosphate + H(+) = UMP + CO2 [RHEA:11596]
